Organism: Oryza glaberrima
Source: PlantRegMap (part 5 of 5)
Method: promoter motif matches that lie in conserved elements or pass the FunTFBS conservation filter

Targets with a motif in a conserved element, continued:
ORGLA04G0212300, ORGLA04G0196000, ORGLA09G0156000, ORGLA09G0145300, ORGLA03G0351800, ORGLA01G0224000, EPlOGLG00000029800, ORGLA12G0114300, EPlOGLG00000002107, ORGLA05G0142900, ORGLA03G0380600, ORGLA08G0066600, EPlOGLG00000016208, ORGLA04G0254200, ORGLA03G0049200, ORGLA03G0061500, ORGLA02G0077900, ORGLA04G0133700, ORGLA06G0075700, EPlOGLG00000032380, EPlOGLG00000005652, ORGLA05G0064700, ORGLA04G0171400, ORGLA03G0157200, ORGLA07G0042800,
ORGLA10G0134400, ORGLA05G0026600, ORGLA08G0126800, ORGLA03G0129200, EPlOGLG00000025266, ORGLA12G0144100, EPlOGLG00000020296, ORGLA01G0154800, ORGLA07G0070900, ORGLA07G0113600, ORGLA01G0022300, ORGLA08G0173200, ORGLA04G0165700, ORGLA01G0259500, EPlOGLG00000027027, EPlOGLG00000025721, EPlOGLG00000028148, ORGLA03G0256900, EPlOGLG00000004450, ORGLA03G0350800, ORGLA04G0273800, ORGLA02G0033800, ORGLA02G0178400, ORGLA10G0145400, EPlOGLG00000029913,
ORGLA02G0071400, ORGLA01G0223900, ORGLA04G0189800, EPlOGLG00000019985, ORGLA05G0112300, ORGLA06G0288000, ORGLA02G0329300, ORGLA12G0067700, ORGLA02G0019000, ORGLA03G0357600, ORGLA03G0156500, EPlOGLG00000015255, ORGLA01G0127300, ORGLA02G0228200, ORGLA09G0154500, EPlOGLG00000001965, ORGLA05G0210300, ORGLA11G0213200, EPlOGLG00000024277, ORGLA03G0003400, ORGLA05G0118300, ORGLA01G0175400, EPlOGLG00000016443, ORGLA03G0242300, ORGLA12G0027400,
ORGLA08G0187700, ORGLA01G0320200, ORGLA02G0065600, ORGLA05G0135200, ORGLA07G0258100, ORGLA01G0269400, ORGLA12G0146400, ORGLA04G0188700, ORGLA03G0310600, ORGLA03G0157900, ORGLA11G0033500, EPlOGLG00000038650, ORGLA01G0196100, EPlOGLG00000013061, ORGLA04G0103600, ORGLA11G0175100, ORGLA03G0108100, ORGLA03G0284600, ORGLA01G0100600, ORGLA08G0080800, ORGLA03G0200800, ORGLA08G0157400, EPlOGLG00000035066, ORGLA02G0153500, ORGLA06G0090800,
ORGLA02G0132700, EPlOGLG00000036793, ORGLA03G0288200, ORGLA10G0094500, ORGLA03G0084700, EPlOGLG00000005102, ORGLA01G0012600, ORGLA02G0313500, ORGLA04G0107900, EPlOGLG00000024208, ORGLA09G0124700, ORGLA03G0230300, EPlOGLG00000019090, EPlOGLG00000003092, ORGLA07G0243600, ORGLA07G0151900, ORGLA07G0100400, ORGLA02G0212800, EPlOGLG00000032161, ORGLA02G0161700, ORGLA03G0063800, EPlOGLG00000032726, ORGLA08G0040200, ORGLA07G0116700, ORGLA01G0040600,
ORGLA09G0159900, ORGLA02G0197000, ORGLA06G0039700, ORGLA04G0174700, ORGLA06G0169600, ORGLA02G0256300, EPlOGLG00000019900, ORGLA03G0341300, ORGLA06G0104400, EPlOGLG00000019954, ORGLA01G0272500, ORGLA02G0134600, ORGLA09G0084500, ORGLA01G0096500, ORGLA08G0231100, ORGLA06G0168400, ORGLA12G0203600, EPlOGLG00000030651, ORGLA09G0132000, ORGLA12G0201600, ORGLA08G0179000, ORGLA01G0208300, ORGLA09G0143100, ORGLA11G0174900, ORGLA03G0365800,
ORGLA08G0118800, ORGLA08G0019700, EPlOGLG00000007845, ORGLA01G0305100, ORGLA01G0181900, ORGLA03G0159100, ORGLA06G0202500, ORGLA07G0185100, ORGLA04G0248700, ORGLA12G0137800, ORGLA08G0059800, ORGLA05G0212000, ORGLA09G0041700, ORGLA09G0077400, EPlOGLG00000020137, ORGLA02G0325500, ORGLA02G0327600, ORGLA10G0107100, ORGLA06G0287200, ORGLA02G0241900, ORGLA03G0134500, ORGLA07G0092500, ORGLA01G0080200, ORGLA03G0108400, EPlOGLG00000037575,
ORGLA02G0163900, ORGLA12G0170000, EPlOGLG00000028740, ORGLA03G0133600, ORGLA03G0362900, ORGLA02G0278700, EPlOGLG00000037393, ORGLA10G0148000, ORGLA08G0190500, EPlOGLG00000020194, ORGLA03G0082800, ORGLA01G0261300, ORGLA06G0136800, ORGLA01G0247100, ORGLA04G0112700, EPlOGLG00000019908, ORGLA01G0277700, ORGLA03G0086100, EPlOGLG00000037841, ORGLA03G0323700, ORGLA02G0316500, ORGLA01G0338700, EPlOGLG00000040724, ORGLA03G0169900, ORGLA08G0230100,
EPlOGLG00000019815, ORGLA09G0150400, ORGLA01G0142400, ORGLA04G0221900, EPlOGLG00000040031, ORGLA03G0367700, EPlOGLG00000009442, ORGLA01G0263600, ORGLA03G0021000, ORGLA05G0068800, ORGLA01G0319800, ORGLA11G0010400, EPlOGLG00000011272, ORGLA11G0189800, ORGLA02G0131400, ORGLA02G0024100, ORGLA02G0081700, ORGLA09G0162300, ORGLA06G0066100, ORGLA03G0230600, ORGLA05G0215000, ORGLA04G0092200, ORGLA09G0059500, ORGLA03G0405900, ORGLA11G0013400,
EPlOGLG00000010735, EPlOGLG00000022993, ORGLA01G0022900, ORGLA02G0075500, ORGLA01G0349500, ORGLA04G0167100, ORGLA06G0041600, ORGLA07G0217300, ORGLA03G0024700, ORGLA05G0214500, ORGLA01G0382200, ORGLA04G0086100, ORGLA04G0116700, ORGLA02G0272200, ORGLA05G0047900, ORGLA03G0168600, ORGLA05G0209300, EPlOGLG00000005134, ORGLA02G0227700, ORGLA06G0132600, ORGLA06G0095000, ORGLA07G0167400, ORGLA08G0224200, EPlOGLG00000001931, ORGLA08G0153800,
ORGLA07G0256600, ORGLA04G0197700, EPlOGLG00000028646, EPlOGLG00000006324, ORGLA01G0304900, ORGLA02G0255000, ORGLA09G0033600, ORGLA06G0015000, ORGLA09G0030500, ORGLA01G0204200, ORGLA12G0148900, ORGLA01G0056400, ORGLA06G0177900, ORGLA05G0058700, ORGLA05G0073900, ORGLA02G0227100, EPlOGLG00000000737, ORGLA03G0089100, ORGLA02G0254200, ORGLA12G0132400, ORGLA04G0102400, ORGLA01G0249100, ORGLA04G0246600, ORGLA04G0162900, ORGLA03G0329200,
ORGLA12G0029400, ORGLA06G0052200, ORGLA02G0236400, ORGLA02G0205800, ORGLA03G0051300, ORGLA07G0095200, ORGLA06G0062600, EPlOGLG00000036645, ORGLA07G0162300, EPlOGLG00000035643, ORGLA01G0306500, ORGLA10G0138200, ORGLA07G0153200, ORGLA03G0010200, ORGLA07G0026400, ORGLA03G0016600, ORGLA01G0191400, ORGLA07G0117600, ORGLA02G0199300, ORGLA03G0144800, ORGLA01G0161000, ORGLA01G0098200, ORGLA03G0381100, ORGLA04G0148700, ORGLA03G0111200,
ORGLA03G0060500, ORGLA01G0210800, ORGLA03G0145400, ORGLA03G0087800, ORGLA03G0306900, ORGLA01G0324100, ORGLA03G0070800, EPlOGLG00000016527, ORGLA02G0161400, ORGLA01G0166900, ORGLA07G0188200, ORGLA01G0401500, ORGLA02G0225100, ORGLA10G0081500, ORGLA12G0003100, ORGLA03G0126600, ORGLA01G0080700, ORGLA02G0206000, ORGLA01G0316500, EPlOGLG00000036331, ORGLA06G0043900, ORGLA02G0165300, ORGLA03G0081600, ORGLA01G0224800, ORGLA04G0243000,
ORGLA03G0372800, ORGLA07G0070500, ORGLA12G0161600, ORGLA04G0157300, ORGLA06G0204900, ORGLA02G0332500, ORGLA04G0155200, ORGLA08G0019500, ORGLA12G0068400, ORGLA12G0137500, ORGLA06G0168600, EPlOGLG00000035625, ORGLA03G0141100, ORGLA02G0205400, ORGLA11G0035000, ORGLA10G0030100, ORGLA06G0230700, ORGLA01G0097500, ORGLA06G0042200, ORGLA06G0002400, ORGLA05G0210900, EPlOGLG00000036915, ORGLA01G0100100, ORGLA06G0243700, EPlOGLG00000001503,
ORGLA07G0154900, ORGLA03G0350300, EPlOGLG00000018643, ORGLA01G0080800, ORGLA07G0216900, EPlOGLG00000008247, ORGLA03G0281000, EPlOGLG00000029389, ORGLA03G0162200, ORGLA02G0291100, ORGLA03G0072100, EPlOGLG00000019684, EPlOGLG00000020503, ORGLA09G0137700, ORGLA05G0184000, ORGLA02G0071800, ORGLA07G0027800, ORGLA03G0167400, ORGLA02G0203000, ORGLA04G0228700, ORGLA02G0102000, ORGLA05G0198500, ORGLA06G0188100, EPlOGLG00000030793, ORGLA03G0064300,
EPlOGLG00000019865, ORGLA07G0105400, ORGLA01G0062400, ORGLA06G0028900, ORGLA01G0271400, ORGLA04G0233000, ORGLA01G0290300, ORGLA05G0011100, ORGLA07G0076100, ORGLA01G0169400, ORGLA12G0191500, ORGLA01G0046700, ORGLA01G0020200, ORGLA04G0118400, ORGLA02G0289200, ORGLA08G0170600, ORGLA07G0127700, EPlOGLG00000030808, ORGLA04G0233700, ORGLA07G0235500, ORGLA02G0220700, EPlOGLG00000012730, EPlOGLG00000024654, ORGLA04G0060800, ORGLA02G0148100,
ORGLA12G0034800, ORGLA04G0197200, ORGLA01G0094300, ORGLA02G0220600, ORGLA08G0101700, EPlOGLG00000024010, ORGLA02G0258000, ORGLA03G0325000, ORGLA04G0099000, ORGLA01G0065100, ORGLA02G0231800, ORGLA02G0136300, EPlOGLG00000020518, ORGLA04G0198400, ORGLA10G0139500, EPlOGLG00000019939, ORGLA05G0131000, ORGLA06G0041200, ORGLA07G0145300, EPlOGLG00000035708, EPlOGLG00000041035, ORGLA06G0189500, ORGLA01G0226400, EPlOGLG00000033298, ORGLA11G0197700,
ORGLA05G0207900, EPlOGLG00000017970, ORGLA06G0062200, EPlOGLG00000005901, ORGLA12G0008500, ORGLA03G0204300, ORGLA02G0291600, ORGLA08G0027200, ORGLA12G0148000, ORGLA02G0002800, EPlOGLG00000001608, EPlOGLG00000006663, EPlOGLG00000025452, ORGLA10G0035000, EPlOGLG00000018848, ORGLA01G0155100, ORGLA02G0198500, ORGLA06G0256200, ORGLA03G0042000, ORGLA01G0391900, EPlOGLG00000015068, ORGLA03G0162900, ORGLA02G0221200, EPlOGLG00000027732, ORGLA04G0142500,
ORGLA12G0072100, ORGLA01G0389200, ORGLA07G0041000, ORGLA11G0052500, ORGLA07G0166800, ORGLA01G0270600, ORGLA05G0091400, ORGLA02G0292400, ORGLA01G0300900, ORGLA02G0289600, ORGLA01G0096800, ORGLA11G0064500, ORGLA06G0084100, ORGLA01G0154900, ORGLA04G0022700, EPlOGLG00000034623, ORGLA03G0142900, ORGLA01G0230700, ORGLA06G0044300, EPlOGLG00000029193, ORGLA02G0143500, ORGLA08G0231900, EPlOGLG00000006367, EPlOGLG00000036174, ORGLA08G0054100,
ORGLA02G0151800, ORGLA12G0189900, ORGLA08G0100400, EPlOGLG00000007186, ORGLA08G0050800, ORGLA06G0069900, ORGLA04G0254900, ORGLA02G0239900, EPlOGLG00000024140, ORGLA02G0069200, ORGLA07G0250800, EPlOGLG00000021304, ORGLA03G0190000, ORGLA08G0063900, ORGLA01G0336000, ORGLA05G0183700, ORGLA06G0209800, ORGLA03G0342000, ORGLA12G0112400, ORGLA01G0107300, eif(iso)4g, ORGLA11G0166400, ORGLA06G0140900, ORGLA03G0225100, ORGLA03G0012500,
ORGLA07G0201900, ORGLA06G0044200, ORGLA02G0305400, EPlOGLG00000019913, ORGLA09G0002900, EPlOGLG00000016021, ORGLA01G0235300, ORGLA01G0206700, ORGLA12G0135300, ORGLA06G0188400, EPlOGLG00000037101, ORGLA02G0349000, EPlOGLG00000018844, EPlOGLG00000024001, EPlOGLG00000015404, ORGLA11G0033000, ORGLA06G0187600, ORGLA01G0062000, ORGLA05G0022200, ORGLA10G0139700, ORGLA05G0003600, EPlOGLG00000028149, ORGLA01G0060800, ORGLA03G0234600, ORGLA02G0252000,
ORGLA01G0319900, ORGLA03G0064900, ORGLA09G0130300, ORGLA05G0175100, ORGLA06G0191600, ORGLA06G0236900, ORGLA05G0189100, ORGLA03G0324600, ORGLA08G0013300, ORGLA05G0129900, ORGLA01G0187900, ORGLA07G0073500, EPlOGLG00000032105, ORGLA03G0073500, ORGLA08G0013800, ORGLA04G0112800, ORGLA07G0135900, ORGLA01G0398500, ORGLA02G0018200, ORGLA06G0220000, ORGLA03G0290900, ORGLA06G0018000, ORGLA04G0138100, ORGLA01G0309100, ORGLA09G0095300,
EPlOGLG00000014806, ORGLA05G0001300, ORGLA02G0289100, EPlOGLG00000021023, ORGLA12G0157900, EPlOGLG00000020824, ORGLA03G0279100, ORGLA12G0166400, ORGLA11G0213700, ORGLA03G0335000, EPlOGLG00000034901, ORGLA10G0011900, ORGLA10G0119700, ORGLA06G0000700, ORGLA09G0117000, ORGLA02G0174200, ORGLA11G0159500, ORGLA02G0234600, ORGLA10G0128000, ORGLA10G0137300, EPlOGLG00000027954, ORGLA04G0142000, EPlOGLG00000037925, EPlOGLG00000032081, ORGLA03G0132700,
ORGLA01G0186500, ORGLA02G0081800, ORGLA04G0092300, ORGLA03G0302700, EPlOGLG00000030452, ORGLA11G0029900, ORGLA01G0248100, ORGLA05G0199700, EPlOGLG00000001803, ORGLA05G0010400, EPlOGLG00000028119, ORGLA01G0244600, ORGLA01G0350500, EPlOGLG00000015880, EPlOGLG00000040719, ORGLA04G0115100, EPlOGLG00000018101, ORGLA01G0050600, ORGLA11G0212800, ORGLA07G0164100, ORGLA02G0015500, ORGLA06G0199900, EPlOGLG00000005099, ORGLA08G0018500, ORGLA08G0157800,
EPlOGLG00000035599, EPlOGLG00000027220, ORGLA09G0034400, ORGLA03G0035300, EPlOGLG00000031679, ORGLA04G0205100, ORGLA01G0247400, ORGLA02G0210900, EPlOGLG00000001974, ORGLA01G0278900, ORGLA01G0310900, EPlOGLG00000023392, ORGLA06G0231000, EPlOGLG00000006040, ORGLA03G0363500, ORGLA04G0047600, ORGLA07G0040400, ORGLA06G0230900, ORGLA03G0293600, EPlOGLG00000017395, ORGLA02G0044100, ORGLA08G0132700, ORGLA07G0099700, ORGLA02G0028800, ORGLA03G0130200,
ORGLA10G0051200, ORGLA03G0255600, EPlOGLG00000013296, EPlOGLG00000008720, ORGLA05G0018900, ORGLA03G0301600, EPlOGLG00000031167, ORGLA01G0224700, ORGLA04G0185700, EPlOGLG00000035969, ORGLA02G0074300, ORGLA03G0133300, ORGLA12G0052500, ORGLA12G0183900, ORGLA08G0146600, ORGLA08G0031000, ORGLA02G0058100, ORGLA09G0166600, ORGLA11G0023700, ORGLA01G0361100, ORGLA11G0020400, ORGLA07G0149100, ORGLA01G0333600, ORGLA02G0099200, EPlOGLG00000039332,
ORGLA11G0029000, ORGLA08G0193400, ORGLA01G0121800, EPlOGLG00000004421, ORGLA12G0150700, ORGLA08G0190600, ORGLA06G0147000, ORGLA06G0167300, EPlOGLG00000009901, ORGLA08G0037400, EPlOGLG00000029441, ORGLA10G0082100, ORGLA03G0115600, ORGLA01G0142700, ORGLA02G0314500, ORGLA10G0146800, ORGLA06G0214800, EPlOGLG00000001623, ORGLA03G0174500, EPlOGLG00000026340, ORGLA05G0243600, ORGLA02G0016300, ORGLA03G0046800, ORGLA07G0169000, ORGLA09G0073300,
ORGLA08G0232200, EPlOGLG00000015168, ORGLA09G0078900, ORGLA03G0343500, ORGLA04G0172300, ORGLA09G0099200, ORGLA07G0101300, ORGLA03G0333400, ORGLA05G0136100, ORGLA01G0158800, ORGLA06G0051900, ORGLA03G0255900, ORGLA04G0150400, ORGLA06G0042800, EPlOGLG00000028650, ORGLA03G0154200, ORGLA09G0144800, EPlOGLG00000005643, ORGLA02G0279800, ORGLA02G0261900, ORGLA10G0084500, ORGLA04G0011300, ORGLA02G0315500, ORGLA03G0159200, ORGLA04G0003400,
ORGLA01G0334000, ORGLA03G0038600, ORGLA11G0119700, ORGLA05G0204100, EPlOGLG00000030620, ORGLA12G0041600, ORGLA11G0054000, ORGLA06G0214900, ORGLA12G0068300, ORGLA03G0152500, ORGLA01G0144400, ORGLA03G0135400, EPlOGLG00000029426, ORGLA02G0293800, ORGLA03G0000500, EPlOGLG00000040729, ORGLA03G0027800, ORGLA01G0168800, ORGLA12G0171400, ORGLA03G0190600, ORGLA02G0209000, ORGLA11G0041600, ORGLA06G0083400, ORGLA02G0063700, ORGLA07G0265200,
ORGLA01G0380000, ORGLA08G0093900, ORGLA08G0157900, ORGLA02G0238100, ORGLA07G0057400, ORGLA04G0255600, EPlOGLG00000008646, ORGLA06G0247800, EPlOGLG00000021454, ORGLA03G0046500, EPlOGLG00000031476, ORGLA03G0313100, ORGLA03G0319000, ORGLA08G0185500, ORGLA03G0393600, ORGLA10G0123100, ORGLA05G0074200, ORGLA03G0386200, ORGLA02G0212000, ORGLA07G0238900, ORGLA11G0080900, ORGLA03G0140400, ORGLA03G0104800, ORGLA08G0040400, ORGLA01G0302400,
ORGLA05G0207000, ORGLA09G0016400, ORGLA08G0047200, EPlOGLG00000024102, ORGLA03G0025800, ORGLA03G0048100, ORGLA10G0047500, ORGLA04G0138200, EPlOGLG00000039434, ORGLA11G0044700, ORGLA04G0244300, ORGLA09G0162200, ORGLA08G0189800, ORGLA07G0057600, ORGLA02G0154800, ORGLA01G0040200, ORGLA11G0073200, ORGLA09G0057700, ORGLA07G0117500, ORGLA11G0052000, ORGLA03G0378700, EPlOGLG00000033215, ORGLA08G0140300, ORGLA02G0148900, ORGLA08G0023600,
ORGLA12G0173100, ORGLA04G0075500, ORGLA02G0070700, ORGLA08G0216000, ORGLA12G0016400, ORGLA09G0148400, ORGLA07G0039000, ORGLA05G0170700, ORGLA02G0219300, ORGLA01G0109600, ORGLA11G0062000, ORGLA09G0092400, ORGLA03G0282100, EPlOGLG00000028171, ORGLA03G0015900, ORGLA01G0007100, ORGLA02G0311700, ORGLA03G0287200, EPlOGLG00000011276, ORGLA06G0154700, ORGLA07G0130600, ORGLA12G0159500, ORGLA03G0071500, ORGLA04G0190900, ORGLA03G0057400,
ORGLA04G0191200, EPlOGLG00000012480, EPlOGLG00000019842, ORGLA02G0237800, EPlOGLG00000035463, ORGLA12G0023800, ORGLA01G0266500, ORGLA02G0258600, ORGLA07G0123500, ORGLA03G0026700, ORGLA04G0176300, ORGLA02G0031800, ORGLA04G0179200, ORGLA03G0132400, ORGLA09G0095200, ORGLA01G0124000, ORGLA03G0218600, ORGLA02G0056700, ORGLA07G0264500, ORGLA08G0193900, ORGLA06G0025300, ORGLA07G0266400, EPlOGLG00000029912, ORGLA04G0206900, EPlOGLG00000002103,
ORGLA01G0291800, ORGLA12G0096300, EPlOGLG00000032060, ORGLA01G0002900, ORGLA12G0025400, ORGLA02G0062600, ORGLA09G0152400, ORGLA05G0085700, ORGLA03G0335300, ORGLA03G0210800, ORGLA05G0111300, ORGLA04G0113700, ORGLA09G0101100, ORGLA08G0131200, EPlOGLG00000011133, ORGLA02G0145100, ORGLA01G0158200, ORGLA12G0125800, ORGLA02G0213200, ORGLA04G0172800, ORGLA01G0176800, EPlOGLG00000030076, EPlOGLG00000029539, ORGLA07G0266800, ORGLA04G0122500,
ORGLA05G0248000, ORGLA01G0392800, ORGLA02G0213900, ORGLA01G0282900, EPlOGLG00000028647, ORGLA02G0001800, ORGLA02G0156300, ORGLA03G0348600, ORGLA06G0061000, TOP6A, ORGLA04G0077700, ORGLA03G0191100, ORGLA02G0237200, ORGLA06G0172000, ORGLA02G0194300, EPlOGLG00000026742, ORGLA02G0288900, ORGLA02G0070800, ORGLA12G0164800, ORGLA10G0021400, EPlOGLG00000039190, ORGLA05G0030500, ORGLA05G0182500, ORGLA02G0042300, ORGLA07G0254200,
ORGLA12G0115700, ORGLA06G0233500, ORGLA09G0089500, ORGLA03G0302100, ORGLA03G0241000, ORGLA04G0203600, ORGLA10G0114800, EPlOGLG00000004877, ORGLA10G0014700, ORGLA01G0185800, ORGLA02G0228300, ORGLA04G0218300, ORGLA10G0029100, ORGLA02G0284600, EPlOGLG00000020168, ORGLA07G0056900, ORGLA06G0074600, ORGLA01G0068000, ORGLA01G0073700, ORGLA09G0027800, ORGLA07G0185200, ORGLA12G0149000, ORGLA03G0114600, ORGLA03G0361300, ORGLA05G0217900,
ORGLA01G0289600, ORGLA02G0254100, ORGLA10G0109600, ORGLA04G0201200, ORGLA04G0260200, ORGLA02G0315800, ORGLA10G0138600, ORGLA01G0222900, ORGLA01G0381000, ORGLA06G0201500, ORGLA01G0050200, ORGLA08G0107000, ORGLA05G0164700, ORGLA03G0324500, ORGLA03G0059800, ORGLA02G0270100, ORGLA09G0127100, ORGLA01G0031900, ORGLA05G0201800, ORGLA11G0215300, ORGLA03G0019700, ORGLA01G0188000, ORGLA02G0086900, ORGLA03G0261100, ORGLA05G0230300,
ORGLA03G0164200, ORGLA01G0070300, ORGLA03G0133800, EPlOGLG00000040244, ORGLA08G0027500, ORGLA02G0288300, ORGLA04G0109700, ORGLA03G0327000, ORGLA03G0121500, ORGLA06G0216500, EPlOGLG00000035207, ORGLA06G0209100, ORGLA06G0010200, ORGLA04G0038900, EPlOGLG00000029069, ORGLA06G0076700, ORGLA06G0279000, ORGLA03G0061600, ORGLA04G0245400, EPlOGLG00000020144, ORGLA01G0364200, ORGLA02G0205000, EPlOGLG00000040964, ORGLA02G0041300, EPlOGLG00000026718,
ORGLA06G0105600, ORGLA07G0266300, ORGLA01G0391400, ORGLA01G0304700, ORGLA08G0222400, ORGLA06G0235500, ORGLA03G0227400, ORGLA01G0254200, ORGLA05G0225900, ORGLA01G0361700, ORGLA03G0141300, ORGLA08G0068200, ORGLA04G0152900, ORGLA03G0004700, ORGLA06G0019000, ORGLA01G0288000, ORGLA07G0008700, ORGLA12G0146500, ORGLA11G0015100, ORGLA05G0129400, EPlOGLG00000003103, ORGLA02G0048300, ORGLA04G0267200, ORGLA04G0265200, EPlOGLG00000022078,
ORGLA01G0239700, ORGLA03G0187200, ORGLA09G0001900, ORGLA03G0302400, ORGLA07G0151700, ORGLA06G0202000, ORGLA01G0070700, ORGLA08G0031800, ORGLA04G0050200, ORGLA05G0150200, ORGLA03G0190500, ORGLA09G0115400, ORGLA03G0088500, EPlOGLG00000011331, EPlOGLG00000001631, ORGLA10G0047700, ORGLA08G0107700, ORGLA06G0219300, EPlOGLG00000001615, ORGLA04G0069700, ORGLA01G0197200, EPlOGLG00000029926, EPlOGLG00000029888, ORGLA02G0165500, ORGLA03G0224800,
ORGLA06G0017100, ORGLA03G0321500, ORGLA02G0013600, ORGLA03G0173000, ORGLA01G0269900, EPlOGLG00000032989, ORGLA01G0051000, ORGLA04G0038200, ORGLA03G0000200, ORGLA01G0346000, ORGLA03G0143900, EPlOGLG00000037935, Ogl11g0031P10_17, ORGLA10G0115800, ORGLA01G0194300, ORGLA02G0305300, ORGLA03G0127600, ORGLA03G0349500, ORGLA07G0191500, ORGLA07G0183900, ORGLA03G0112400, ORGLA05G0224400, ORGLA12G0017600, ORGLA06G0020000, EPlOGLG00000016841,
ORGLA01G0027900, ORGLA03G0083600, ORGLA09G0012600, EPlOGLG00000030912, ORGLA02G0241400, ORGLA07G0167000, ORGLA01G0382700, ORGLA08G0194000, ORGLA09G0072100, ORGLA11G0101100, ORGLA03G0277600, ORGLA12G0205100, ORGLA12G0158900, ORGLA08G0160400, ORGLA06G0212500, EPlOGLG00000002725, ORGLA08G0045000, ORGLA01G0100300, ORGLA02G0141000, ORGLA03G0326700, ORGLA03G0060600, ORGLA04G0028800, ORGLA03G0067100, ORGLA02G0059000, ORGLA06G0017400,
ORGLA05G0034600, ORGLA08G0158600, ORGLA01G0274100, ORGLA04G0237600, ORGLA09G0087400, ORGLA04G0229400, EPlOGLG00000016142, EPlOGLG00000001897, EPlOGLG00000031774, ORGLA05G0095900, ORGLA10G0146400, ORGLA02G0027100, ORGLA02G0312700, ORGLA01G0145300, ORGLA09G0000800, ORGLA08G0022000, ORGLA05G0142400, ORGLA05G0013600, ORGLA04G0131600, EPlOGLG00000005890, ORGLA03G0075000, ORGLA01G0297600, ORGLA03G0036000, EPlOGLG00000028736, ORGLA03G0253100,
ORGLA01G0289500, ORGLA01G0222800, ORGLA02G0328300, ORGLA04G0054200, ORGLA03G0324900, ORGLA02G0067900, ORGLA11G0047300, ORGLA02G0106900, ORGLA02G0309900, EPlOGLG00000023045, ORGLA03G0205400, ORGLA03G0231200, ORGLA07G0110600, ORGLA07G0189900, ORGLA01G0250200, ORGLA11G0029800, ORGLA07G0153500, ORGLA11G0005700, EPlOGLG00000000116, ORGLA02G0012400, ORGLA03G0096500, ORGLA03G0108700, ORGLA05G0232600, ORGLA09G0121100, ORGLA01G0016000,
ORGLA02G0032900, EPlOGLG00000039320, ORGLA03G0113500, EPlOGLG00000020119, ORGLA04G0196900, ORGLA04G0022500, ORGLA05G0203300, ORGLA03G0260000, ORGLA01G0071000, ORGLA09G0089300, ORGLA08G0138000, ORGLA06G0231500, EPlOGLG00000017773, ORGLA02G0221700, ORGLA05G0074400, ORGLA09G0057400, ORGLA02G0319900, ORGLA02G0133200, ORGLA03G0337200, ORGLA09G0137100, ORGLA10G0150100, EPlOGLG00000020528, ORGLA01G0319700, ORGLA06G0200300, ORGLA04G0091800,
ORGLA07G0002600, EPlOGLG00000040976, EPlOGLG00000010147, ORGLA08G0150100, ORGLA06G0001500, ORGLA11G0155900, EPlOGLG00000020039, ORGLA03G0345300, ORGLA06G0032700, EPlOGLG00000017262, ORGLA11G0033300, ORGLA03G0174400, ORGLA06G0152400, ORGLA12G0184300, ORGLA02G0314200, ORGLA02G0116000, ORGLA10G0030300, ORGLA06G0237400, ORGLA05G0207700, EPlOGLG00000008074, ORGLA05G0096400, EPlOGLG00000001303, EPlOGLG00000019659, ORGLA08G0059400, ORGLA05G0191400,
ORGLA05G0243200, ORGLA01G0183000, ORGLA03G0049600, ORGLA12G0126300, ORGLA07G0141200, ORGLA10G0040400, ORGLA05G0138600, ORGLA04G0178200, ORGLA02G0266300, EPlOGLG00000013599, ORGLA01G0334200, EPlOGLG00000027109, ORGLA10G0050100, ORGLA08G0041000, EPlOGLG00000036705, ORGLA10G0042400, ORGLA03G0312200, EPlOGLG00000009571, ORGLA09G0117900, ORGLA03G0031800, ORGLA05G0100300, ORGLA06G0074900, ORGLA06G0203500, ORGLA03G0186800, ORGLA06G0120500,
ORGLA05G0186500, EPlOGLG00000003175, ORGLA08G0225200, ORGLA02G0017500, ORGLA01G0357200, ORGLA07G0173500, ORGLA04G0179500, ORGLA04G0017700, ORGLA04G0006300, ORGLA03G0354700, ORGLA05G0046700, ORGLA09G0138500, ORGLA04G0007400, ORGLA01G0213000, ORGLA08G0079500, ORGLA05G0059000, ORGLA02G0360200, ORGLA12G0053500, EPlOGLG00000025951, ORGLA07G0259900, ORGLA07G0206500, ORGLA08G0164500, ORGLA06G0185400, ORGLA03G0245700, ORGLA03G0009000,
EPlOGLG00000033187, EPlOGLG00000025446, ORGLA09G0153900, ORGLA10G0132500, ORGLA04G0168600, ORGLA09G0076300, ORGLA04G0271400, ORGLA08G0091600, ORGLA03G0177200, ORGLA05G0216400, ORGLA04G0172400, ORGLA01G0364600, ORGLA11G0165200, EPlOGLG00000017994, ORGLA08G0192800, EPlOGLG00000019651, ORGLA09G0069600, ORGLA05G0019500, ORGLA06G0069500, EPlOGLG00000015257, ORGLA03G0280300, ORGLA04G0089900, ORGLA02G0258500, ORGLA01G0205900, EPlOGLG00000029856,
ORGLA04G0085300, ORGLA08G0104700, ORGLA07G0042700, ORGLA05G0020100, ORGLA04G0122200, ORGLA05G0136500, ORGLA01G0317500, ORGLA03G0340800, ORGLA07G0180300, EPlOGLG00000019264, ORGLA04G0263700, EPlOGLG00000003057, ORGLA01G0269800, ORGLA04G0192800, ORGLA11G0158400, ORGLA11G0109000, ORGLA10G0142900, ORGLA02G0177600, ORGLA10G0107300, ORGLA05G0140700, ORGLA05G0051300, ORGLA09G0095600, ORGLA02G0193400, Ogl12g0089G06_4, ORGLA01G0260600,
EPlOGLG00000020563, EPlOGLG00000007687, ORGLA04G0154500, ORGLA03G0060800, EPlOGLG00000033084, ORGLA07G0184000, EPlOGLG00000024418, ORGLA02G0222500, ORGLA09G0110800, ORGLA01G0197700, ORGLA04G0226900, ORGLA12G0169500, ORGLA01G0205800, ORGLA04G0262400, ORGLA12G0146800, EPlOGLG00000013733, ORGLA03G0388300, EPlOGLG00000001906, ORGLA08G0012100, EPlOGLG00000004466, EPlOGLG00000038716, EPlOGLG00000030042, ORGLA02G0286600, ORGLA11G0165400, ORGLA04G0190200,
ORGLA02G0243500, ORGLA04G0211500, ORGLA02G0127200, ORGLA05G0167000, ORGLA12G0053300, ORGLA05G0026500, ORGLA12G0164700, ORGLA11G0130900, EPlOGLG00000021479, ORGLA07G0170300, ORGLA03G0113400, ORGLA03G0328900, ORGLA12G0043100, ORGLA02G0100400, ORGLA05G0138000, ORGLA04G0093600, ORGLA01G0082800, ORGLA07G0217400, EPlOGLG00000031345, ORGLA05G0031000, EPlOGLG00000034670, ORGLA11G0221700, ORGLA02G0187500, ORGLA07G0139300, ORGLA06G0042000,
ORGLA04G0149000, ORGLA07G0031700, ORGLA06G0005000, ORGLA08G0183000, ORGLA08G0122400, ORGLA02G0021200, ORGLA03G0324400, ORGLA01G0361000, ORGLA12G0047700, ORGLA11G0093800, EPlOGLG00000032798, ORGLA12G0029500, ORGLA11G0034100, ORGLA01G0240900, ORGLA10G0022300, ORGLA01G0071300, ORGLA06G0219500, ORGLA02G0240400, ORGLA10G0129900, ORGLA08G0136500, ORGLA09G0142300, ORGLA04G0245700, ORGLA12G0196500, ORGLA08G0120200, ORGLA03G0357200,
ORGLA08G0229500, ORGLA09G0100400, ORGLA06G0255200, ORGLA03G0228800, ORGLA06G0128800, ORGLA05G0045500, ORGLA08G0188100, ORGLA04G0216600, ORGLA09G0050900, ORGLA07G0253700, ORGLA12G0038600, ORGLA03G0095300, ORGLA09G0120900, EPlOGLG00000016274, ORGLA03G0122100, ORGLA01G0079400, ORGLA10G0002400, ORGLA12G0010600, ORGLA01G0083600, ORGLA05G0235000, ORGLA06G0297600, ORGLA05G0208900, ORGLA03G0379000, ORGLA06G0226500, ORGLA03G0031400,
ORGLA01G0160900, EPlOGLG00000003115, ORGLA06G0066300, ORGLA06G0219100, ORGLA07G0194200, ORGLA03G0365200, ORGLA02G0231100, ORGLA01G0253300, EPlOGLG00000001857, ORGLA12G0153000, ORGLA11G0132700, ORGLA02G0338100, ORGLA06G0208300, ORGLA09G0142100, EPlOGLG00000040982, ORGLA05G0030300, ORGLA01G0145400, ORGLA03G0319800, EPlOGLG00000040685, ORGLA01G0209800, ORGLA01G0051400, ORGLA08G0191200, ORGLA04G0216700, ORGLA02G0203700, EPlOGLG00000020286,
ORGLA02G0177200, ORGLA09G0129200, ORGLA08G0024200, ORGLA02G0011500, ORGLA05G0035700, ORGLA09G0027900, ORGLA01G0094500, EPlOGLG00000027053, ORGLA05G0240200, ORGLA01G0104900, ORGLA01G0377200, ORGLA03G0099000, EPlOGLG00000020177, ORGLA08G0187600, ORGLA04G0177600, ORGLA02G0024400, ORGLA07G0027200, ORGLA07G0033300, ORGLA12G0031000, ORGLA02G0156700, ORGLA03G0357800, EPlOGLG00000038165, ORGLA12G0124300, ORGLA05G0184900, ORGLA04G0164700,
ORGLA03G0250100, EPlOGLG00000037541, EPlOGLG00000040661, EPlOGLG00000028334, ORGLA02G0257000, ORGLA06G0234600, ORGLA01G0104600, EPlOGLG00000031583, ORGLA03G0343100, ORGLA10G0123400, ORGLA10G0147800, ORGLA06G0083600, ORGLA05G0078200, ORGLA03G0148100, ORGLA10G0033100, EPlOGLG00000015978, ORGLA12G0151100, ORGLA07G0249600, ORGLA04G0219800, EPlOGLG00000005178, ORGLA01G0235700, ORGLA02G0066300, ORGLA03G0111500, ORGLA06G0153400, ORGLA07G0045900,
ORGLA09G0125000, ORGLA02G0287800, EPlOGLG00000038724, EPlOGLG00000005912, ORGLA05G0115200, ORGLA03G0234200, ORGLA01G0262100, ORGLA09G0079300, ORGLA02G0238300, ORGLA05G0212100, ORGLA12G0125600, ORGLA02G0168900, ORGLA05G0039000, ORGLA03G0124000, ORGLA01G0232000, ORGLA02G0133300, EPlOGLG00000020160, ORGLA01G0348700, ORGLA03G0245200, ORGLA04G0173400, EPlOGLG00000001511, ORGLA05G0090200, ORGLA10G0128400, ORGLA02G0244500, ORGLA12G0069000,
ORGLA05G0121600, EPlOGLG00000008174, ORGLA08G0073500, EPlOGLG00000033769, ORGLA02G0040700, ORGLA08G0003100, ORGLA07G0163800, ORGLA01G0392100, ORGLA08G0160900, ORGLA07G0193100, ORGLA01G0062900, EPlOGLG00000011772, ORGLA07G0216700, ORGLA02G0252800, ORGLA01G0178200, ORGLA09G0142800, ORGLA04G0128200, ORGLA02G0027400, EPlOGLG00000023465, ORGLA04G0164800, ORGLA03G0344900, EPlOGLG00000019583, EPlOGLG00000028228, ORGLA01G0062700, EPlOGLG00000008925,
EPlOGLG00000038227, EPlOGLG00000033064, ORGLA09G0184300, ORGLA12G0186000, ORGLA06G0221800, ORGLA09G0170300, ORGLA02G0165000, ORGLA02G0309100, ORGLA07G0130400, ORGLA11G0122000, EPlOGLG00000026738, ORGLA10G0081900, ORGLA03G0305400, ORGLA07G0029200, ORGLA07G0209500, ORGLA03G0040900, ORGLA04G0127700, ORGLA07G0171500, ORGLA04G0149200, ORGLA07G0148500, ORGLA01G0256400, ORGLA05G0015300, ORGLA04G0090000, ORGLA10G0124100, ORGLA05G0195900,
ORGLA02G0097300, ORGLA05G0114100, ORGLA09G0104400, ORGLA06G0163800, ORGLA01G0250700, ORGLA02G0137600, ORGLA04G0136100, EPlOGLG00000018459, ORGLA03G0012700, ORGLA01G0079100, ORGLA02G0259500, EPlOGLG00000016582, ORGLA11G0215100, ORGLA03G0199700, ORGLA02G0263200, ORGLA09G0152500, ORGLA05G0021600, ORGLA07G0151600, EPlOGLG00000038192, EPlOGLG00000014363, EPlOGLG00000019932, ORGLA06G0166300, EPlOGLG00000002309, ORGLA09G0064000, ORGLA10G0051600,
ORGLA02G0163000, ORGLA01G0274900, ORGLA11G0134800, ORGLA02G0070200, ORGLA07G0050600, ORGLA06G0010800, ORGLA01G0226500, EPlOGLG00000019370, EPlOGLG00000030099, ORGLA01G0378900, EPlOGLG00000010980, ORGLA01G0347500, ORGLA06G0071000, ORGLA07G0001300, ORGLA02G0270300, ORGLA08G0122500, ORGLA04G0046500, ORGLA03G0071100, EPlOGLG00000036386, ORGLA04G0109500, ORGLA05G0210000, ORGLA08G0203000, EPlOGLG00000030375, ORGLA04G0215100, ORGLA12G0133100,
ORGLA04G0159500, ORGLA02G0012200, ORGLA07G0110200, ORGLA05G0007300, ORGLA07G0208900, ORGLA06G0298300, ORGLA03G0355200, ORGLA02G0123200, ORGLA01G0087000, ORGLA06G0182200, EPlOGLG00000022384, EPlOGLG00000024866, EPlOGLG00000002929, ORGLA06G0102200, ORGLA02G0314100, EPlOGLG00000025070, ORGLA03G0409100, ORGLA03G0303300, ORGLA11G0061000, ORGLA01G0078700, ORGLA12G0015200, ORGLA03G0102900, ORGLA01G0257300, ORGLA08G0153700, ORGLA06G0142900,
EPlOGLG00000009364, ORGLA01G0378700, ORGLA10G0000900, ORGLA04G0148400, ORGLA06G0151300, EPlOGLG00000001584, ORGLA11G0139500, ORGLA05G0109200, ORGLA04G0090500, ORGLA06G0037300, ORGLA07G0130200, ORGLA05G0039600, EPlOGLG00000031850, ORGLA01G0260100, ORGLA03G0320300, ORGLA09G0114000, ORGLA02G0237400, ORGLA08G0024300, ORGLA04G0097800, EPlOGLG00000031275, ORGLA07G0252000, EPlOGLG00000025939, ORGLA06G0131100, ORGLA03G0113900, ORGLA01G0011400,
ORGLA02G0201900, ORGLA08G0150300, ORGLA02G0011700, ORGLA11G0013200, ORGLA09G0157700, ORGLA01G0300800, ORGLA12G0117600, ORGLA02G0198000, EPlOGLG00000017962, ORGLA05G0039100, ORGLA07G0099400, EPlOGLG00000001788, ORGLA02G0140800, ORGLA02G0234700, EPlOGLG00000008794, ORGLA05G0112900, ORGLA04G0044000, ORGLA04G0045500, ORGLA09G0129900, ORGLA06G0133400, ORGLA08G0170000, ORGLA12G0167300, ORGLA06G0187100, ORGLA01G0045700, ORGLA02G0160900,
ORGLA04G0270800, ORGLA08G0079600, ORGLA03G0320900, EPlOGLG00000010962, ORGLA02G0264400, ORGLA03G0350900, ORGLA02G0102100, EPlOGLG00000004308, ORGLA08G0189200, ORGLA03G0293200, ORGLA08G0118900, EPlOGLG00000018300, EPlOGLG00000029188, ORGLA09G0056500, ORGLA08G0064700, ORGLA07G0123800, ORGLA08G0111500, EPlOGLG00000008369, ORGLA05G0108000, ORGLA07G0205000, EPlOGLG00000040656, ORGLA06G0140300, ORGLA07G0067700, ORGLA02G0000200, ORGLA12G0031400,
ORGLA02G0330700, ORGLA03G0213600, ORGLA02G0158800, ORGLA08G0100700, ORGLA06G0017000, ORGLA12G0156900, ORGLA02G0337300

Regulon: ORGLA11G0070000 targets
